Exchange and demand reactions in Bacteroides stercorirosoris (metagenomic species pangenome msp_1737)
Subsystem of Gut microbiome atlas model msp_1737, a genome-scale metabolic model of Bacteroides stercorirosoris (metagenomic species pangenome msp_1737). It holds 146 reactions.

Boundary reactions, boundary, both ways: Cl-; Cu2+; Mg; Ca2+; H2O; H2; Fe2+; fe3; L-Alanine; L-Asparagine; L-Aspartate; L-Cysteine; L-Glutamine; L-Isoleucine; L-Lysine; L-Methionine; L-Threonine; L-Tryptophan; L-Valine; Mn2+; Co2+; Folate; H+; Zn2+.
Boundary reactions, boundary, enters the system: Sulfate; Nitrite; Phosphate; D-Glucose; Adenosine; AMP; Deoxyadenosine; Deoxycytidine; D-Ribose; Heme; HYXN; Inosine; LACT; L-Arabinose; Maltose; Niacin; Pyridoxal; Riboflavin; Sucrose; Thyminose; Uracil; Uridine; D-Arabinose; PAN; D-Fructose; D-Mannose; L-Rhamnose; beta D-Galactose; Starch; Melibiose.
Boundary reactions, boundary, leaves the system: NH3; Biomass; Butyrate; D-Lactate; Ethanol; Formate; L-Lactate; Propionate; CO2; Acetate; Succinate; (S,S)-2,3-Butanediol; H2S; Acetaldehyde; Choline; Acetoacetate; Formaldehyde; Fumarate; indol; Isovaleric acid.
Boundary reactions, boundary, closed by default: O2; Amylotriose; BIOT; Cytidine; Cytosine; D-Alanine; Deoxyguanosine; Deoxyinosine; Deoxyuridine; D-Serine; GLUM; Glycerol; GSH; Guanine; Homocysteine; L-Arginine; L-Glutamate; L-Histidine; L-Inositol; L-Leucine; L-Phenylalanine; L-Tyrosine; Ornithine; PPi; XAN; (R)-3-Hydroxybutanoate; 5'-Deoxyadenosine; BET; Calomide; Carnosine; Cbl; Citrate; Cys-Gly; Dulcose; Glycine; Glycolaldehyde; L-Proline; Maltohexaose; Methanol; N-Acetyl-D-glucosamine; PM; Putrescine; Sorbitol; Spermidine; Taurine; Thiamin; TRHL; Oxidized glutathione; Adenine; Nicotinamide; 4-Hydroxybenzoate; D-Glutamate; N-Acetyl-D-mannosamine; Siroheme; Selenate; Menaquinone 7; 2-Demethylmenaquinone 8; Menaquinone 8; Ubiquinone-8; ABEE; Neu5Ac; Nicotinamide ribonucleotide; 1,2-Diacyl-sn-glycerol dioctadecanoyl; L-Serine; Cholesterol; Oxalate; L-Fucose; Arabinan; Amylose; Melitose; H2O2; Sulfite.